# Methane metabolism - Ectothiorhodospiraceae bacterium BW-2
KEGG pathway ebx00680
Organism: Ectothiorhodospiraceae bacterium BW-2 (Prokaryotes > Bacteria > other Gammaproteobacteria > unclassified Ectothiorhodospiraceae)
The steps and any description are KEGG's general ones. This genome's genes are matched to them by orthology.
Only part of this genome's gene assignments is listed here.
Class: Metabolism > Energy metabolism

[Reactions]
* Acetate <=> Acetyl-CoA. ATP + Acetate + CoA <=> AMP + Diphosphate + Acetyl-CoA (R00235, EC 6.2.1.1). Catalysed by acetyl-CoA synthetase: acs (D5085_17845).
* 3-Phosphonooxypyruvate => O-Phospho-L-serine. O-Phospho-L-serine + 2-Oxoglutarate <=> 3-Phosphonooxypyruvate + L-Glutamate (R04173, EC 2.6.1.52). Catalysed by phosphoserine aminotransferase: serC (D5085_17085).
* Acetyl-CoA => Pyruvate. 2 Reduced ferredoxin + Acetyl-CoA + CO2 + 2 H+ <=> 2 Oxidized ferredoxin + Pyruvate + CoA (R01196, EC 1.2.7.1). Catalysed by pyruvate ferredoxin oxidoreductase alpha subunit: porA (D5085_04445); pyruvate ferredoxin oxidoreductase gamma subunit: D5085_04450.
